Organism: Homo sapiens

Components:
- ENTREP3 (Protein ENTREP3, UniProt P81408)
- RHBDD3 (Rhomboid domain-containing protein 3, UniProt Q9Y3P4)

hu.MAP: huMAP3_07790.1
Evidence: machine learning method evidence used in automatic assertion (ECO:0008004)

Complex: Predicted complex ENTREP3-RHBDD3
Complex Portal accession: CPX-17638